# Protein modification > lipidation > glycophosphatidylinositol (GPI) anchor addition > GPI pre-assembly > GPI N-acetylglucosamine transferase complex > component PIG-A

Organism: Selaginella moellendorffii
Source: MapMan bin assignment (PLAZA 5.0)

Genes assigned to this bin (1):
- SMO353G0094

Identifier: 18.3.4.1.1.1
Parent bin: Protein modification > lipidation > glycophosphatidylinositol (GPI) anchor addition > GPI pre-assembly > GPI N-acetylglucosamine transferase complex
